7,8-dihydroneopterin triphosphate biosynthesis in Streptococcus pyogenes

Class: Cofactor biosynthesis. Proteins placed by automatic annotation (unreviewed entries).

Sub-pathway: 7,8-dihydroneopterin triphosphate from GTP
Step 1 of 1: GTP cyclohydrolase I (EC 3.5.4.16). Genes: folE (Q935W4)
  GTP + H2O = 7,8-dihydroneopterin 3'-triphosphate + formate + H(+) [RHEA:17473]
